Autophagy - animal - Sorex fumeus (smoky shrew)
KEGG pathway sfum04140
Organism: Sorex fumeus (smoky shrew) (Eukaryotes > Animals > Mammals > Eulipotyphla)
Derived from the reference map by orthology, which does not show that the pathway is active here.
Class: Cellular Processes > Transport and catabolism

Autophagy (or macroautophagy) is a cellular catabolic pathway involving in protein degradation, organelle turnover, and non-selective breakdown of cytoplasmic components, which is evolutionarily conserved among eukaryotes and exquisitely regulated. This progress initiates with production of the autophagosome, a double-membrane intracellular structure of reticular origin that engulfs cytoplasmic contents and ultimately fuses with lysosomes for cargo degradation. Autophagy is regulated in response to extra- or intracellular stress and signals such as starvation, growth factor deprivation and ER stress. Constitutive level of autophagy plays an important role in cellular homeostasis and maintains quality control of essential cellular components.

## Interactions and regulation (reference wiring, genes placed by orthology)
- Key: -> activation, -| inhibition, => induced expression, =| repressed expression, --- binding, -+- dissociation, ..> indirect effect, -/- lost interaction, ... state change.
- the complex of IGF1R + INS -> IRS1 group (IRS1, IRS2, IRS4, 130036538 [IRS3])
- the complex of IGF1R + INS -> HRAS group (HRAS, KRAS, NRAS, MRAS, RRAS, RRAS2) (indirect effect)
- IRS1 group -> PIK3CA group (PIK3CA, PIK3CD, PIK3CB, PIK3R1, PIK3R2, PIK3R3)
- PIK3CA group -> Phosphatidylinositol-3,4,5-trisphosphate (phosphorylation)
- Phosphatidylinositol-3,4,5-trisphosphate -> PDPK1
- PDPK1 -> AKT3/AKT1/AKT2 (phosphorylation)
- AKT3/AKT1/AKT2 -| the complex of TSC2 + TSC1 (phosphorylation)
- the complex of TSC2 + TSC1 -| RHEB
- RHEB -> the complex of RPTOR + DEPTOR + MTOR + AKT1S1 + MLST8
- the complex of RPTOR + DEPTOR + MTOR + AKT1S1 + MLST8 -> IGBP1/130026494 [IGBP1]; RPS6KB1/RPS6KB2
- the complex of RPTOR + DEPTOR + MTOR + AKT1S1 + MLST8 -| ULK1/ULK2; ATG13 (phosphorylation)
- RPS6KB1/RPS6KB2 -| IRS1 group (indirect effect)
- IGBP1/130026494 [IGBP1] -> PPP2CB/PPP2CA
- PPP2CB/PPP2CA -| ULK1/ULK2 (dephosphorylation)
- ULK1/ULK2 -> ATG2B/ATG2A; RB1CC1; ATG13; BECN2/BECN1; AMBRA1; SMCR8 (phosphorylation)
- ULK1/ULK2 -> ATG14
- ULK1/ULK2 --- ATG101
- ATG13 -> ATG9A/ATG9B; ATG14; VMP1
- ATG13 --- RB1CC1; ATG101
- RB1CC1 -> ATG16L1/ATG16L2
- VMP1 -> BECN2/BECN1
- BECN2/BECN1 -> NRBF2; PIK3C3
- NRBF2 -> PIK3C3
- PIK3C3 -> 1-Phosphatidyl-D-myo-inositol (phosphorylation)
- ATG14 -> NRBF2
- ATG14 --- BECN2/BECN1
- ATG2B/ATG2A --- WIPI1 group (WIPI1, WIPI2, WDR45B, WDR45)
- WIPI1 group -> ATG16L1/ATG16L2
- AMBRA1 -> BECN2/BECN1 (phosphorylation)
- AMBRA1 -> TRAF6/130031924 [TRAF6]
- TRAF6/130031924 [TRAF6] -> ULK1/ULK2 (ubiquitination)
- HRAS group -> PDPK1 (indirect effect)
- HRAS group -> RAF1
- RAF1 -> MAP2K1/MAP2K2 (phosphorylation)
- MAP2K1/MAP2K2 -> MAPK1/MAPK3 (phosphorylation)
- MAPK1/MAPK3 -> the complex of TSC2 + TSC1 (phosphorylation)
- PTEN -| Phosphatidylinositol-3,4,5-trisphosphate (dephosphorylation)
- DEPTOR -| MTOR
- the complex of TBK1 + TANK -> SMCR8 (phosphorylation)
- the complex of C9orf72 + WDR41 + SMCR8 -> RAB8A/RAB39B
- RAB8A/RAB39B --- GDP
- RAB8A/RAB39B --- GTP
- RAB8A/RAB39B -> SQSTM1
- RAB1A -> C9orf72
- C9orf72 --- ULK1/ULK2; ATG13; RB1CC1
- HIF1A -> DDIT4; BNIP3 (indirect effect)
- BNIP3 -| RHEB; the complex of BCL2 + 130017139 [BCL2L1]/130030294 [BCL2L1]
- the complex of BCL2 + 130017139 [BCL2L1]/130030294 [BCL2L1] -| BECN2/BECN1
- DDIT4 -> the complex of TSC2 + TSC1
- PRKCD -> MAPK10 group (MAPK10, MAPK9, TMPRSS12, MAPK8)
- MAPK10 group -| the complex of BCL2 + 130017139 [BCL2L1]/130030294 [BCL2L1] (phosphorylation)
- the complex of RRAGA/RRAGB + RRAGC/RRAGD -> the complex of RPTOR + DEPTOR + MTOR + AKT1S1 + MLST8
- MLST8 --- MTOR
- STK11 -> PRKAA1/PRKAA2 (phosphorylation)
- PRKAA1/PRKAA2 -> the complex of TSC2 + TSC1 (phosphorylation)
- PRKAA1/PRKAA2 -| RPTOR (phosphorylation)
- RPTOR --- MTOR
- CAMKK2 -> PRKAA1/PRKAA2 (phosphorylation)
- MAP3K7 -> PRKAA1/PRKAA2 (phosphorylation)
- PRKACA/PRKACB -| PRKAA1/PRKAA2; ULK1/ULK2; ATG13; GABARAP group (GABARAP, GABARAPL1, GABARAPL2, MAP1LC3A, MAP1LC3B, 130044747 [GABARAP]) (phosphorylation)
- PRKACA/PRKACB -> AKT1S1 (phosphorylation)
- AKT1S1 -| MTOR; RPTOR
- ITPR1 -| BECN2/BECN1
- TP53INP2 -> VMP1; GABARAP group
- STX17 -> ATG14
- SUPT20H/130039277 [SUPT20H] -> ATG9A/ATG9B
- SH3GLB1 -> UVRAG; ATG9A/ATG9B
- UVRAG -| ATG14 (indirect effect)
- UVRAG -> RUBCN; BECN2/BECN1
- RUBCN -| PIK3C3 (indirect effect)
- ERN1 -> MAPK10 group (indirect effect)
- EIF2AK3 phosphorylates EIF2S1
- EIF2AK4 phosphorylates EIF2S1
- DAPK2/DAPK3/DAPK1 -> BECN2/BECN1 (phosphorylation)
- BAD -| the complex of BCL2 + 130017139 [BCL2L1]/130030294 [BCL2L1]
- 130031065 [HMGB1] -> BECN2/BECN1
- PIK3R4 -> PIK3C3
- MTMR3/MTMR4 -| 1-Phosphatidyl-1D-myo-inositol 3-phosphate (dephosphorylation)
- 1-Phosphatidyl-1D-myo-inositol 3-phosphate -> WIPI1 group; ZFYVE1
- MTMR14 -| 1-Phosphatidyl-1D-myo-inositol 3-phosphate (dephosphorylation)
- ATG7 -> ATG12; GABARAP group
- ATG12 --- ATG5
- ATG10 -> ATG12
- ATG16L1/ATG16L2 --- the complex of ATG5 + ATG12
- RAB33B -> ATG16L1/ATG16L2
- the complex of ATG12 + ATG5 + ATG16L1/ATG16L2 -> ATG3
- the complex of ATG12 + ATG5 + ATG16L1/ATG16L2 -> GABARAP group (indirect effect)
- ATG3 -> GABARAP group
- PRKCQ -> GABARAP group (indirect effect)
- ATG4B group (ATG4B, ATG4D, ATG4C, ATG4A) -> GABARAP group
- CFLAR -| ATG3
- Phosphatidylethanolamine --- GABARAP group
- GABARAP group --- SQSTM1 group (SQSTM1, NBR1, OPTN, CALCOCO2, TAX1BP1, WDFY3)
- SQSTM1 group --- RPS27A group (RPS27A, UBB, UBC, 130022959 [RP-S27Ae])
- STX17 --- SNAP29
- SNAP29 --- VAMP8
- YKT6 --- SNAP29
- SNAP29 --- STX7
- GABARAP group --- EPG5; PLEKHM1; VPS11 group (VPS11, VPS16, VPS18, VPS39, VPS41, 130015899 [VPS33A], 130016447 [VPS33A], 130018271 [VPS33A], 130018813 [VPS33A], 130021554 [VPS33A], 130021557 [VPS33A], 130021670 [VPS33A], 130023740 [VPS33A], 130023891 [VPS33A], 130027097 [VPS33A], 130037410 [VPS33A], 130038615 [VPS33A]); BIRC6; GORASP2/GORASP1
- EPG5 --- RAB7A/RAB7B
- GORASP2/GORASP1 --- LAMP2/LAMP1
- VPS11 group --- RAB7A/RAB7B
- PLEKHM1 --- RAB7A/RAB7B

## Genes
- PIK3C3 (130045218): (RefSeq) phosphatidylinositol 3-kinase catalytic subunit type 3 [K00914; EC 2.7.1.137]
- PIK3CA (130020125): (RefSeq) phosphatidylinositol 4,5-bisphosphate 3-kinase catalytic subunit alpha isoform [K00922; EC 2.7.1.153]
- PIK3CD (130020360): (RefSeq) phosphatidylinositol 4,5-bisphosphate 3-kinase catalytic subunit delta isoform isoform X1 [K00922; EC 2.7.1.153]
- PIK3CB (130030750): (RefSeq) phosphatidylinositol 4,5-bisphosphate 3-kinase catalytic subunit beta isoform [K00922; EC 2.7.1.153]
- PTEN (130029799): (RefSeq) phosphatidylinositol 3,4,5-trisphosphate 3-phosphatase and dual-specificity protein phosphatase PTEN [K01110; EC 3.1.3.16, 3.1.3.48, 3.1.3.67]
- CTSB (130023544): (RefSeq) cathepsin B [K01363; EC 3.4.22.1]
- CTSV (130035486): (RefSeq) cathepsin L2 [K01365; EC 3.4.22.15]
- CTSD (130039897): (RefSeq) cathepsin D [K01379; EC 3.4.23.5]
- BAD (130039811): Bcl-2-antagonist of cell death [K02158]
- BCL2 (130016316): apoptosis regulator Bcl-2 [K02161]
- PIK3R1 (130021713): (RefSeq) phosphatidylinositol 3-kinase regulatory subunit alpha isoform X1 [K02649]
- PIK3R2 (130028969): (RefSeq) phosphatidylinositol 3-kinase regulatory subunit beta [K02649]
- PIK3R3 (130039072): (RefSeq) phosphatidylinositol 3-kinase regulatory subunit gamma [K02649]
- HRAS (130039909): GTPase HRas isoform X1 [K02833]
- 130022959: ubiquitin-40S ribosomal protein S27a-like [K02977]
- RPS27A (130032486): ubiquitin-ribosomal protein eS31 fusion protein [K02977]
- 130031924: TNF receptor-associated factor 6-like [K03175; EC 2.3.2.27]
- TRAF6 (130043470): (RefSeq) TNF receptor-associated factor 6 [K03175; EC 2.3.2.27]
- EIF2S1 (130041839): (RefSeq) eukaryotic translation initiation factor 2 subunit 1 [K03237]
- PRKACA (130028691): cAMP-dependent protein kinase catalytic subunit alpha [K04345; EC 2.7.11.11]
- PRKACB (130032069): cAMP-dependent protein kinase catalytic subunit beta isoform X1 [K04345; EC 2.7.11.11]
- RAF1 (130037521): RAF proto-oncogene serine/threonine-protein kinase isoform X1 [K04366; EC 2.7.11.1]
- MAP2K1 (130035238): dual specificity mitogen-activated protein kinase kinase 1 isoform X1 [K04368; EC 2.7.12.2]
- MAP2K2 (130028914): (RefSeq) dual specificity mitogen-activated protein kinase kinase 2 [K04369; EC 2.7.12.2]
- MAPK1 (130029757): mitogen-activated protein kinase 1 [K04371; EC 2.7.11.24]
- MAPK3 (130045948): mitogen-activated protein kinase 3 isoform X1 [K04371; EC 2.7.11.24]
- PPP2CB (130026043): (RefSeq) serine/threonine-protein phosphatase 2A catalytic subunit beta isoform [K04382; EC 3.1.3.16]
- PPP2CA (130032886): (RefSeq) serine/threonine-protein phosphatase 2A catalytic subunit alpha isoform [K04382; EC 3.1.3.16]
- MAP3K7 (130033436): (RefSeq) mitogen-activated protein kinase kinase kinase 7 isoform X1 [K04427; EC 2.7.11.25]
- MAPK10 (130020584): (RefSeq) mitogen-activated protein kinase 10 isoform X1 [K04440; EC 2.7.11.24]
- MAPK9 (130024883): (RefSeq) mitogen-activated protein kinase 9 isoform X1 [K04440; EC 2.7.11.24]
- TMPRSS12 (130029124): (RefSeq) LOW QUALITY PROTEIN: transmembrane protease serine 12 [K04440; EC 2.7.11.24]
- MAPK8 (130038554): (RefSeq) mitogen-activated protein kinase 8 isoform X1 [K04440; EC 2.7.11.24]
- AKT3 (130016552): (RefSeq) RAC-gamma serine\/threonine-protein kinase isoform X1 [K04456; EC 2.7.11.1]
- AKT1 (130023234): (RefSeq) RAC-alpha serine\/threonine-protein kinase [K04456; EC 2.7.11.1]
- AKT2 (130043398): (RefSeq) RAC-beta serine\/threonine-protein kinase [K04456; EC 2.7.11.1]
- INS (130039917): insulin [K04526]
- 130017139: bcl-2-like protein 1 [K04570]
- 130030294: bcl-2-like protein 1 [K04570]
- RPS6KB1 (130035110): (RefSeq) ribosomal protein S6 kinase beta-1 isoform X1 [K04688; EC 2.7.11.1]
- RPS6KB2 (130040054): (RefSeq) ribosomal protein S6 kinase beta-2 isoform X1 [K04688; EC 2.7.11.1]
- CFLAR (130021109): CASP8 and FADD-like apoptosis regulator [K04724]
- ITPR1 (130037731): inositol 1,4,5-triphosphate receptor type 1 [K04958]
- IGF1R (130033143): (RefSeq) insulin-like growth factor 1 receptor [K05087; EC 2.7.10.1]
- TBK1 (130038863): (RefSeq) serine/threonine-protein kinase TBK1 isoform X1 [K05410; EC 2.7.11.10]
- PRKCD (130037423): (RefSeq) protein kinase C delta type [K06068; EC 2.7.11.13]
- PDPK1 (130042951): (RefSeq) 3-phosphoinositide-dependent protein kinase 1 [K06276; EC 2.7.11.1]
- LAMP2 (130034180): (RefSeq) lysosome-associated membrane glycoprotein 2 isoform X1 [K06528]
- LAMP1 (130037844): (RefSeq) lysosome-associated membrane glycoprotein 1 [K06528]
- IRS2 (130019109): insulin receptor substrate 2 [K07187]
- PRKAA1 (130021348): (RefSeq) 5'-AMP-activated protein kinase catalytic subunit alpha-1 isoform X1 [K07198; EC 2.7.11.31]
- PRKAA2 (130031095): (RefSeq) 5'-AMP-activated protein kinase catalytic subunit alpha-2 [K07198; EC 2.7.11.31]
- MTOR (130020247): (RefSeq) serine/threonine-protein kinase mTOR [K07203; EC 2.7.11.1]
- RPTOR (130024926): (RefSeq) regulatory-associated protein of mTOR [K07204]
- TSC1 (130040808): tuberous sclerosis 1 [K07206]
- TSC2 (130042936): tuberous sclerosis 2 [K07207]
- RHEB (130042654): (RefSeq) GTP-binding protein Rheb [K07208]
- STK11 (130022055): (RefSeq) serine\/threonine-protein kinase STK11 isoform X1 [K07298; EC 2.7.11.1]
- CAMKK2 (130016426): calcium/calmodulin-dependent protein kinase kinase 2 isoform X1 [K07359; EC 2.7.11.17]
- KRAS (130042439): GTPase KRas isoform X1 [K07827]
- NRAS (130015763): GTPase NRas [K07828]
- RRAS (130044030): (RefSeq) ras-related protein R-Ras [K07829]
- RRAS2 (130025224): (RefSeq) ras-related protein R-Ras2 [K07830]
- MRAS (130030753): (RefSeq) ras-related protein M-Ras [K07831]
- RAB1A (130032898): (RefSeq) ras-related protein Rab-1A [K07874]
- RAB7A (130037492): (RefSeq) ras-related protein Rab-7a [K07897; EC 3.6.5.2]
- RAB7B (130028422): (RefSeq) ras-related protein Rab-7b [K07898]
- RAB8A (130028958): (RefSeq) ras-related protein Rab-8A [K07901]
- RAB33B (130042345): (RefSeq) ras-related protein Rab-33B [K07920]
- RAB39B (130036920): (RefSeq) ras-related protein Rab-39B [K07925]
- MLST8 (130042961): (RefSeq) target of rapamycin complex subunit LST8 [K08266]
- HIF1A (130041149): hypoxia-inducible factor 1 alpha [K08268]
- ULK2 (130044220): (RefSeq) serine/threonine-protein kinase ULK2 isoform X1 [K08269; EC 2.7.11.1]
- DDIT4 (130022637): DNA-damage-inducible transcript 4 [K08270]
- ATG13 (130040737): (RefSeq) autophagy-related protein 13 isoform X1 [K08331]
- PIK3R4 (130037480): (RefSeq) phosphoinositide 3-kinase regulatory subunit 4 [K08333; EC 2.7.11.1]
- BECN2 (130016221): (RefSeq) beclin-2 [K08334]
- BECN1 (130035352): (RefSeq) beclin-1 [K08334]
- ATG12 (130032797): (RefSeq) ubiquitin-like protein ATG12 [K08336]
- ATG7 (130037709): (RefSeq) ubiquitin-like modifier-activating enzyme ATG7 [K08337]
- ATG5 (130033489): (RefSeq) autophagy protein 5 isoform X1 [K08339]
- GABARAP (130024244): (RefSeq) gamma-aminobutyric acid receptor-associated protein [K08341]
- GABARAPL1 (130026095): (RefSeq) gamma-aminobutyric acid receptor-associated protein-like 1 [K08341]
- GABARAPL2 (130044114): (RefSeq) gamma-aminobutyric acid receptor-associated protein-like 2 [K08341]
- 130044747: gamma-aminobutyric acid receptor-associated protein-like 2 [K08341]
- ATG4B (130017675): (RefSeq) cysteine protease ATG4B isoform X1 [K08342; EC 3.4.22.-]
- ATG4D (130028999): (RefSeq) cysteine protease ATG4D [K08342; EC 3.4.22.-]
- ATG4C (130031024): (RefSeq) cysteine protease ATG4C isoform X1 [K08342; EC 3.4.22.-]
- ATG4A (130034194): (RefSeq) cysteine protease ATG4A isoform X1 [K08342; EC 3.4.22.-]
- ATG3 (130018553): (RefSeq) ubiquitin-like-conjugating enzyme ATG3 [K08343]
- STX7 (130034597): (RefSeq) syntaxin-7 [K08488]
- STX17 (130026399): (RefSeq) syntaxin-17 [K08491]
- SNAP29 (130029627): (RefSeq) synaptosomal-associated protein 29 [K08509]
- VAMP8 (130027220): (RefSeq) vesicle-associated membrane protein 8 [K08512]
- YKT6 (130022688): (RefSeq) synaptobrevin homolog YKT6 [K08516]
- UBC (130039512): ubiquitin B/C [K08770]
- UBB (130043940): ubiquitin B/C [K08770]
- DAPK2 (130024619): (RefSeq) death-associated protein kinase 2 [K08803; EC 2.7.11.1]
- DAPK3 (130028913): (RefSeq) death-associated protein kinase 3 [K08803; EC 2.7.11.1]
- DAPK1 (130031193): (RefSeq) death-associated protein kinase 1 [K08803; EC 2.7.11.1]
- ERN1 (130035514): (RefSeq) serine\/threonine-protein kinase\/endoribonuclease IRE1 [K08852; EC 2.7.11.1, 3.1.26.-]
- EIF2AK3 (130026354): (RefSeq) eukaryotic translation initiation factor 2-alpha kinase 3 isoform X1 [K08860; EC 2.7.11.1]
- MAP1LC3A (130030274): (RefSeq) microtubule-associated proteins 1A/1B light chain 3A [K10435]
- MAP1LC3B (130044312): (RefSeq) microtubule-associated proteins 1A/1B light chain 3B [K10435]
- BIRC6 (130036049): (RefSeq) baculoviral IAP repeat-containing protein 6 isoform X1 [K10586; EC 2.3.2.23]
- 130031065: high mobility group protein B1-like [K10802]
- SH3GLB1 (130032076): (RefSeq) endophilin-B1 isoform X1 [K11248]
- TANK (130019650): TRAF family member-associated NF-kappa-B activator [K12650]
- SQSTM1 (130024876): (RefSeq) sequestosome-1 isoform X1 [K14381]
- BNIP3 (130015986): (RefSeq) BCL2/adenovirus E1B 19 kDa protein-interacting protein 3 [K15464]
- IRS1 (130030731): insulin receptor substrate 1 [K16172]
- AKT1S1 (130043794): (RefSeq) proline-rich AKT1 substrate 1 isoform X1 [K16184]
- RRAGA (130026331): Ras-related GTP-binding protein A/B [K16185]
- RRAGB (130038134): Ras-related GTP-binding protein A/B [K16185]
- RRAGC (130031538): Ras-related GTP-binding protein C/D [K16186]
- RRAGD (130033372): Ras-related GTP-binding protein C/D [K16186]
- EIF2AK4 (130041310): (RefSeq) eIF-2-alpha kinase GCN2 [K16196; EC 2.7.11.1]
- 130036538: insulin receptor substrate 3 [K17445]
- IRS4 (130034243): insulin receptor substrate 4 [K17446]
- RB1CC1 (130019113): (RefSeq) RB1-inducible coiled-coil protein 1 [K17589]
- ZFYVE1 (130041549): (RefSeq) zinc finger FYVE domain-containing protein 1 [K17603]
- 130026494: immunoglobulin-binding protein 1-like isoform X1 [K17606]
- IGBP1 (130038144): (RefSeq) immunoglobulin-binding protein 1 [K17606]
- ATG10 (130021767): (RefSeq) ubiquitin-like-conjugating enzyme ATG10 isoform X1 [K17888]
- ATG14 (130041933): (RefSeq) beclin 1-associated autophagy-related key regulator [K17889]
- ATG16L1 (130030562): (RefSeq) autophagy-related protein 16-1 isoform X1 [K17890]
- ATG2B (130017576): (RefSeq) autophagy-related protein 2 homolog B isoform X1 [K17906]
- ATG2A (130039825): (RefSeq) autophagy-related protein 2 homolog A [K17906]
- ATG9A (130020980): (RefSeq) autophagy-related protein 9A [K17907]
- ATG9B (130042690): (RefSeq) autophagy-related protein 9B [K17907]
- WIPI1 (130035978): (RefSeq) WD repeat domain phosphoinositide-interacting protein 1 [K17908]
- WIPI2 (130036448): (RefSeq) WD repeat domain phosphoinositide-interacting protein 2 isoform X1 [K17908]
- AMBRA1 (130016652): (RefSeq) activating molecule in BECN1-regulated autophagy protein 1 isoform X1 [K17985]
- NBR1 (130035947): (RefSeq) next to BRCA1 gene 1 protein isoform X1 [K17987]
- PRKCQ (130023957): (RefSeq) protein kinase C theta type [K18052; EC 2.7.11.13]
- MTMR3 (130025723): (RefSeq) myotubularin-related protein 3 isoform X1 [K18082; EC 3.1.3.48, 3.1.3.64, 3.1.3.95]
- MTMR4 (130035136): (RefSeq) myotubularin-related protein 4 isoform X1 [K18082; EC 3.1.3.48, 3.1.3.64, 3.1.3.95]
- MTMR14 (130037818): (RefSeq) myotubularin-related protein 14 isoform X1 [K18086; EC 3.1.3.64, 3.1.3.95]
- RUBCN (130035427): (RefSeq) run domain Beclin-1-interacting and cysteine-rich domain-containing protein isoform X1 [K19330]
- ATG101 (130029078): (RefSeq) autophagy-related protein 101 [K19730]
- OPTN (130023940): (RefSeq) optineurin [K19946]
- VPS11 (130016793): (RefSeq) vacuolar protein sorting-associated protein 11 homolog [K20179]
- VPS16 (130030220): (RefSeq) vacuolar protein sorting-associated protein 16 homolog [K20180]
- VPS18 (130041762): (RefSeq) vacuolar protein sorting-associated protein 18 homolog [K20181]
- 130015899: LOW QUALITY PROTEIN: vacuolar protein sorting-associated protein 33A-like [K20182]
- 130016447: vacuolar protein sorting-associated protein 33A [K20182]
- 130018271: LOW QUALITY PROTEIN: vacuolar protein sorting-associated protein 33A-like [K20182]
- 130018813: LOW QUALITY PROTEIN: vacuolar protein sorting-associated protein 33A-like [K20182]
- 130021554: LOW QUALITY PROTEIN: vacuolar protein sorting-associated protein 33A-like [K20182]
- 130021557: LOW QUALITY PROTEIN: vacuolar protein sorting-associated protein 33A-like [K20182]
- 130021670: LOW QUALITY PROTEIN: vacuolar protein sorting-associated protein 33A-like [K20182]
- 130023740: LOW QUALITY PROTEIN: vacuolar protein sorting-associated protein 33A-like [K20182]
- 130023891: LOW QUALITY PROTEIN: vacuolar protein sorting-associated protein 33A-like [K20182]
- 130027097: LOW QUALITY PROTEIN: vacuolar protein sorting-associated protein 33A-like [K20182]
- 130037410: LOW QUALITY PROTEIN: vacuolar protein sorting-associated protein 33A-like [K20182]
- 130038615: LOW QUALITY PROTEIN: vacuolar protein sorting-associated protein 33A-like [K20182]
- VPS39 (130041968): (RefSeq) vam6/Vps39-like protein isoform X1 [K20183]
- VPS41 (130022594): (RefSeq) vacuolar protein sorting-associated protein 41 homolog [K20184]
- DEPTOR (130020815): (RefSeq) DEP domain-containing mTOR-interacting protein [K20402]
- ATG16L2 (130025102): (RefSeq) protein Atg16l2 isoform X1 [K20868]
- SUPT20H (130018544): transcription factor SPT20 homolog [K21245]
- 130039277: transcription factor SPT20 homolog [K21245]
- NRBF2 (130017216): (RefSeq) nuclear receptor-binding factor 2 [K21246]
- TP53INP2 (130030151): tumor protein p53-inducible nuclear protein 2 [K21247]
- VMP1 (130035112): vacuole membrane protein 1 [K21248]
- UVRAG (130025130): (RefSeq) UV radiation resistance-associated gene protein isoform X1 [K21249]
- TAX1BP1 (130027757): (RefSeq) tax1-binding protein 1 [K21347]
- CALCOCO2 (130035430): (RefSeq) calcium-binding and coiled-coil domain-containing protein 2 [K21348]
- ULK1 (130024770): (RefSeq) serine/threonine-protein kinase ULK1 [K21357; EC 2.7.11.1]
- WDFY3 (130020779): (RefSeq) WD repeat and FYVE domain-containing protein 3 [K22262]
- WDR45B (130024796): (RefSeq) WD repeat domain phosphoinositide-interacting protein 3 isoform X1 [K22991]
- WDR45 (130036699): (RefSeq) WD repeat domain phosphoinositide-interacting protein 4 isoform X1 [K22991]
- PLEKHM1 (130035511): (RefSeq) pleckstrin homology domain-containing family M member 1 isoform X1 [K23282]
- C9orf72 (130026435): (RefSeq) guanine nucleotide exchange factor C9orf72 homolog [K23609]
- WDR41 (130021744): (RefSeq) WD repeat-containing protein 41 [K23610]
- SMCR8 (130044425): (RefSeq) guanine nucleotide exchange protein SMCR8 [K23611]
- EPG5 (130045246): (RefSeq) ectopic P granules protein 5 homolog isoform X1 [K23883]
- GORASP2 (130019766): Golgi reassembly-stacking protein [K26797]
- GORASP1 (130037355): Golgi reassembly-stacking protein [K26797]
